One subsystem of 138300.6 (emmamglass/ProbioticsAndWomensHealth), a genome-scale metabolic model of Kytococcus schroeteri: 6 reactions and 10 genes.
The model file names no subsystems; reactions are grouped by the subsystem or pathway that their identifiers have in BiGG, VMH, KEGG or MetaCyc, so a group may be only a fragment of its pathway.
Gene identifiers with a prefix, such as kse:Ksed_16320, appear to be sequence matches in KEGG and can belong to other species.

1. Cytosol Aminopeptidase, EC 3.4.11.1, 3.4.11.2, 3.4.11.23
   R-S-Cysteinylglycine + H2O <=> Glycine + R-S-Alanine  (cytosol)
   Genes: kse:Ksed_16320 or nco:AAW31_09975 or kse:Ksed_24070 or kse:Ksed_21360 or kse:Ksed_09020

2. L-cysteinylglycine dipeptidase, EC 3.4.11.1, 3.4.11.2, 3.4.11.23
   Cys-Gly + H2O <=> L-Cysteine + Glycine  (cytosol)
   Genes: kse:Ksed_16320 or nco:AAW31_09975 or kse:Ksed_24070 or kse:Ksed_21360 or kse:Ksed_09020

3. Glutathione Synthase, EC 6.3.2.3
   gamma-Glutamylcysteine + ATP + Glycine => ADP + Phosphate + GSH + H+  (cytosol)
   Genes: kse:Ksed_05120

4. GLUTATHIONE PEROXIDASE 6, EC 1.11.1.9
   H2O2 + 2 GSH => 2 H2O + Oxidized glutathione  (cytosol)
   Genes: kse:Ksed_02660

5. S-adenosylmethioninamine:cadaverine 3-aminopropyltransferase, EC 2.5.1.16
   Cadaverine + S-Adenosylmethioninamine <=> Aminopropylcadaverine + H+ + 5-Methylthioadenosine  (cytosol)
   Genes: lhk:LHK_02683 or aql:BXU06_11640

6. Isocitrate Dehydrogenase (Nadp+), EC 1.1.1.42
   NADP + Isocitrate => NADPH + CO2 + 2-Oxoglutarate  (cytosol)
   Genes: kse:Ksed_19690

Subsystem: Glutathione metabolism